7-cyano-7-deazaguanine biosynthesis in Candidatus Methylopumilus turicensis

Class: Purine metabolism. Proteins placed by automatic annotation (unreviewed entries).

Member: 6-carboxytetrahydropterin synthase (EC 4.1.2.50). Genes: BN1209_1011 (A0A0B7IZW4)
  7,8-dihydroneopterin 3'-triphosphate + H2O = 6-carboxy-5,6,7,8-tetrahydropterin + triphosphate + acetaldehyde + 2 H(+) [RHEA:27966]
Member: 7-carboxy-7-deazaguanine synthase (EC 4.3.99.3). Genes: queE (BN1209_1596, A0A0B7IWR4)
  6-carboxy-5,6,7,8-tetrahydropterin + H(+) = 7-carboxy-7-carbaguanine + NH4(+) [RHEA:27974]
Member: 7-cyano-7-deazaguanine synthase (EC 6.3.4.20). Genes: queC (BN1209_1595, A0A0B7IZY6)
  7-carboxy-7-carbaguanine + NH4(+) + 2 ATP = 7-cyano-7-carbaguanine + 2 AMP + 2 diphosphate + 2 H(+) [RHEA:27982]
